L-phenylalanine biosynthesis in Saccharopolyspora phatthalungensis

Class: Amino-acid biosynthesis. Proteins placed by automatic annotation (unreviewed entries).

Sub-pathway: phenylpyruvate from prephenate
Step 1 of 1: prephenate dehydratase (EC 4.2.1.51). Genes: pheA (BJ970_001709, A0A840Q6Z6)
  prephenate + H(+) = 3-phenylpyruvate + CO2 + H2O [RHEA:21648]
